Organism: Kingella kingae ATCC 23330. Proteins placed by automatic annotation (unreviewed entries).

Member: tRNA (guanine(46)-N(7))-methyltransferase (EC 2.1.1.33). Genes: trmB (HMPREF0476_0013, F5S480)
  guanosine(46) in tRNA + S-adenosyl-L-methionine = N(7)-methylguanosine(46) in tRNA + S-adenosyl-L-homocysteine [RHEA:42708]

Pathway: N(7)-methylguanine-tRNA biosynthesis (trna modification) in Kingella kingae ATCC 23330.
